Organism: Belliella baltica DSM 15883. Proteins placed by automatic annotation (unreviewed entries).

Member: fructose-bisphosphatase (EC 3.1.3.11). Genes: fbp (Belba_1602, I3Z4P1)
  beta-D-fructose 1,6-bisphosphate + H2O = beta-D-fructose 6-phosphate + phosphate [RHEA:11064]
Member: glucose-6-phosphate isomerase (EC 5.3.1.9). Genes: pgi (Belba_2360, I3Z6Q2)
  alpha-D-glucose 6-phosphate = beta-D-fructose 6-phosphate [RHEA:11816]
Member: triose-phosphate isomerase (EC 5.3.1.1). Genes: tpiA (Belba_1070, I3Z391)
  D-glyceraldehyde 3-phosphate = dihydroxyacetone phosphate [RHEA:18585]
Member: phosphoenolpyruvate carboxykinase (ATP) (EC 4.1.1.49). Genes: pckA (Belba_2455, I3Z6Z5)
  oxaloacetate + ATP = phosphoenolpyruvate + ADP + CO2 [RHEA:18617]

Pathway: gluconeogenesis (carbohydrate biosynthesis) in Belliella baltica DSM 15883.
